Organism: Aquimarina atlantica. Proteins placed by automatic annotation (unreviewed entries).

Sub-pathway: L-alanine and anthranilate from L-kynurenine
Step 1 of 1: kynureninase (EC 3.7.1.3). Genes: kynU (ATO12_18240, A0A023BSK4)
  L-kynurenine + H2O = anthranilate + L-alanine + H(+) [RHEA:16813]
  3-hydroxy-L-kynurenine + H2O = 3-hydroxyanthranilate + L-alanine + H(+) [RHEA:25143]

Pathway: L-kynurenine degradation (amino-acid degradation) in Aquimarina atlantica.
